Organism: Medicago truncatula
Source: MapMan bin assignment (PLAZA 5.0)

Genes assigned to this bin (1):
- Medtr6g069620

MapMan bin: Vesicle trafficking > endocytic trafficking > Retromer-mediated protein recycling > Retromer complex > component VPS26c
Identifier: 22.4.2.1.4
Parent bin: Vesicle trafficking > endocytic trafficking > Retromer-mediated protein recycling > Retromer complex
